Alanine, aspartate and glutamate metabolism in Candida albicans (strain SC5314 / ATCC MYA-2876)
Subsystem of Path2Models BMID000000142047, a genome-scale metabolic model of Candida albicans (strain SC5314 / ATCC MYA-2876). It holds 29 reactions and 46 genes.
The model assigns no subsystems; reactions are grouped by the KEGG pathway of their KEGG reaction, so a group may be only a fragment of its pathway. Arrows are two-way because the pipeline did not curate directions.

1. 5-phosphoribosylamine:diphosphate phospho-alpha-D-ribosyltransferase (glutamate-amidating), EC 2.4.2.14
   H2O + L-glutamine zwitterion + 5-phosphoribosyl diphosphate ⇌ diphosphate(3-) + 5-phosphonato-D-ribosylaminium(1-) + L-glutamate  (intracellular)
   Genes: CaO19_1233 or CaO19_8818

2. hydrogen-carbonate:L-glutamine amido-ligase (ADP-forming, carbamate-phosphorylating), EC 6.3.5.5
   H2O + 2 ATP + L-glutamine zwitterion + bicarbonate ⇌ 2 H(+) + carbamoyl phosphate(2-) + 2 ADP + L-glutamate + phosphate  (intracellular)
   Genes: CaO19_10732 or CaO19_12100 or CaO19_2360 or CaO19_3221 or CaO19_4630 or CaO19_9896

3. carbamoyl-phosphate:L-aspartate carbamoyltransferase, EC 2.1.3.2
   H(+) + N-carbamoyl-L-aspartate(2-) + phosphate ⇌ carbamoyl phosphate(2-) + L-aspartate(1-)  (intracellular)
   Genes: CaO19_2360 or CaO19_9896

4. IMP:L-aspartate ligase (GDP-forming), EC 6.3.4.4
   H(+) + IMP(2-) + L-aspartate(1-) + GTP ⇌ 2 H(+) + GDP(2-) + N(6)-(1,2-dicarboxylatoethyl)-AMP(4-) + phosphate  (intracellular)
   Genes: CaO19_12290 or CaO19_4827

5. N6-(1,2-dicarboxyethyl)AMP AMP-lyase (fumarate-forming), EC 4.3.2.2
   AMP + fumarate(2-) ⇌ N(6)-(1,2-dicarboxylatoethyl)-AMP(4-)  (intracellular)
   Genes: CaO19_11351 or CaO19_3870

6. L-aspartate:L-glutamine amido-ligase (AMP-forming), EC 6.3.5.4
   H2O + ATP + L-glutamine zwitterion + L-aspartate(1-) ⇌ H(+) + diphosphate(3-) + AMP + L-asparagine zwitterion + L-glutamate  (intracellular)
   Genes: CaO19_198 or CaO19_7828 or CaO19_7593

7. L-Asparagine amidohydrolase, EC 3.5.1.1, 3.5.1.38, 3.5.5.4
   NH4(+) + L-aspartate(1-) ⇌ L-asparagine zwitterion + H2O  (intracellular)
   Genes: CaO19_7593 or CaO19_198 or CaO19_7828

8. L-aspartate:ammonia ligase (AMP-forming), EC 6.3.1.1, 6.3.5.4
   H(+) + diphosphate(3-) + AMP + L-asparagine zwitterion ⇌ NH4(+) + ATP + L-aspartate(1-)  (intracellular)
   Genes: CaO19_198 or CaO19_7593 or CaO19_7828

9. L-Aspartate:2-oxoglutarate aminotransferase, EC 2.6.1.1
   oxaloacetate + L-glutamate ⇌ 2-oxoglutarate + L-aspartate(1-)  (intracellular)
   Genes: CaO19_11037 or CaO19_12139 or CaO19_13666 or CaO19_3554 or CaO19_4669 or CaO19_6287 or CaO19_346 or CaO19_7979

10. L-Alanine:2-oxoglutarate aminotransferase, EC 2.6.1.2
   pyruvate + L-glutamate ⇌ 2-oxoglutarate + L-alanine zwitterion  (intracellular)
   Genes: CaO19_346 or CaO19_7979 or CaO19_1079 or CaO19_8680 or CaO19_11037 or CaO19_12139 or CaO19_13666 or CaO19_3554 or CaO19_4669 or CaO19_6287

11. L-Glutamate:NADP+ oxidoreductase (transaminating), EC 1.4.1.13
   H(+) + 2-oxoglutarate + L-glutamine zwitterion + NADPH ⇌ NADP(+) + 2 L-glutamate  (intracellular)
   Genes: CaO19_13636 or CaO19_12139 or CaO19_2192 or CaO19_4669 or CaO19_4716 or CaO19_9738

12. L-glutamate:NAD+ oxidoreductase (transaminating), EC 1.4.1.14
   H(+) + NADH(2-) + 2-oxoglutarate + L-glutamine zwitterion ⇌ NAD(+) + 2 L-glutamate  (intracellular)
   Genes: CaO19_13636 or CaO19_12139 or CaO19_2192 or CaO19_4669 or CaO19_4716 or CaO19_9738

13. L-glutamate:NAD+ oxidoreductase (deaminating), EC 1.4.1.2, 1.4.1.3, 1.4.1.4
   H2O + NAD(+) + L-glutamate ⇌ H(+) + NADH(2-) + NH4(+) + 2-oxoglutarate  (intracellular)
   Genes: CaO19_2192 or CaO19_9738 or CaO19_4716 or CaO19_12139 or CaO19_13636 or CaO19_4669

14. L-Glutamate:NADP+ oxidoreductase (deaminating), EC 1.4.1.13, 1.4.1.2, 1.4.1.3, 1.4.1.4
   H2O + NADP(+) + L-glutamate ⇌ H(+) + NH4(+) + 2-oxoglutarate + NADPH  (intracellular)
   Genes: CaO19_4716 or CaO19_12139 or CaO19_13636 or CaO19_2192 or CaO19_4669 or CaO19_9738

15. 4-aminobutanoate:2-oxoglutarate aminotransferase, EC 2.6.1.19
   4-oxobutanoate + L-glutamate ⇌ 4-aminobutanoate + 2-oxoglutarate  (intracellular)
   Genes: CaO19_8421 or CaO19_8474 or CaO19_854

16. L-glutamate 1-carboxy-lyase (4-aminobutanoate-forming), EC 4.1.1.15, 4.1.1.19
   H(+) + L-glutamate ⇌ CO(2) + 4-aminobutanoate  (intracellular)
   Genes: CaO19_1153 or CaO19_12848 or CaO19_5393 or CaO19_8745

17. 4-aminobutyrate transaminase (pyruvate dependent), EC 2.6.1.-, 2.6.1.96
   4-oxobutanoate + L-alanine zwitterion ⇌ 4-aminobutanoate + pyruvate  (intracellular)
   Genes: CaO19_8421 or CaO19_8474 or CaO19_854

18. L-Alanine:glyoxylate aminotransferase, EC 2.6.1.44
   pyruvate + glycine ⇌ L-alanine zwitterion + glyoxylate  (intracellular)
   Genes: CaO19_1079 or CaO19_8680 or CaO19_346 or CaO19_7979

19. L-Alanine:NAD+ oxidoreductase (deaminating), EC 1.4.1.1
   H2O + L-alanine zwitterion + NAD(+) ⇌ H(+) + NADH(2-) + NH4(+) + pyruvate  (intracellular)
   Genes: CaO19_1079 or CaO19_346 or CaO19_7979 or CaO19_8680

20. Succinate-semialdehyde:NAD+ oxidoreductase, EC 1.2.1.16, 1.2.1.24
   2 H(+) + NADH(2-) + succinate(2-) ⇌ 4-oxobutanoate + H2O + NAD(+)  (intracellular)
   Genes: CaO19_345 or CaO19_7978

21. (S)-1-pyrroline-5-carboxylate:NAD+ oxidoreductase, EC 1.5.1.-, 1.5.1.12
   2 H2O + (S)-1-pyrroline-5-carboxylate + NAD(+) ⇌ H(+) + NADH(2-) + L-glutamate  (intracellular)
   Genes: CaO19_11457 or CaO19_3974

22. L-Glutamate:ammonia ligase (ADP-forming), EC 6.3.1.2
   H(+) + L-glutamine zwitterion + ADP + phosphate ⇌ NH4(+) + ATP + L-glutamate  (intracellular)
   Genes: CaO19_646

23. (S)-1-pyrroline-5-carboxylate:NADP+ oxidoreductase, EC 1.5.1.12
   2 H2O + (S)-1-pyrroline-5-carboxylate + NADP(+) ⇌ H(+) + NADPH + L-glutamate  (intracellular)
   Genes: CaO19_11457 or CaO19_3974

24. L-glutamine:D-fructose-6-phosphate isomerase (deaminating), EC 2.6.1.16
   L-glutamine zwitterion + beta-D-fructofuranose 6-phosphate(2-) ⇌ 2-ammonio-2-deoxy-D-glucopyranose 6-phosphate(1-) + L-glutamate  (intracellular)
   Genes: CaO19_1618 or CaO19_9703

25. L-Glutamine amidohydrolase, EC 1.4.1.13, 1.4.7.1, 3.5.1.2, 3.5.1.38, 4.3.3.6, 6.3.5.4, 6.3.5.5
   H2O + L-glutamine zwitterion ⇌ NH4(+) + L-glutamate  (intracellular)
   Genes: CaO19_646

26. Succinate-semialdehyde:NADP+ oxidoreductase, EC 1.2.1.16, 1.2.1.79
   2 H(+) + succinate(2-) + NADPH ⇌ 4-oxobutanoate + H2O + NADP(+)  (intracellular)
   Genes: CaO19_345 or CaO19_7978

27. L-alanine:oxaloacetate aminotransferase, EC 2.6.1.12
   pyruvate + L-aspartate(1-) ⇌ L-alanine zwitterion + oxaloacetate  (intracellular)
   Genes: CaO19_1079 or CaO19_346 or CaO19_7979 or CaO19_8680

28. L-Citrulline:L-aspartate ligase (AMP-forming), EC 6.3.4.5
   H(+) + diphosphate(3-) + AMP + (N(omega)-L-arginino)succinate(1-) ⇌ L-citrulline zwitterion + ATP + L-aspartate(1-)  (intracellular)
   Genes: CaO19_7469

29. 2-(Nomega-L-arginino)succinate arginine-lyase (fumarate-forming), EC 4.3.2.1
   L-argininium(1+) + fumarate(2-) ⇌ (N(omega)-L-arginino)succinate(1-)  (intracellular)
   Genes: CaO19_13981 or CaO19_6689